XMP biosynthesis via salvage pathway in Clostridium cavendishii DSM 21758

Class: Purine metabolism. Proteins placed by automatic annotation (unreviewed entries).

Sub-pathway: XMP from xanthine
Step 1 of 1: xanthine phosphoribosyltransferase (EC 2.4.2.22). Genes: xpt (SAMN02745163_02678, A0A1M6MKY5), xpt (SAMN02745163_02684, A0A1M6MLJ6)
  XMP + diphosphate = xanthine + 5-phospho-alpha-D-ribose 1-diphosphate [RHEA:10800]
